VAMP4: predicted functional interactions
Reactome functional interaction network. Organism: Homo sapiens.

VAMP4 has a predicted functional interaction (classifier score) with GOSR2 (0.92), STX10 (0.95), STX12 (0.92), STX3 (0.93), STX4 (0.93), STX5 (0.92).